Carotenoid biosynthesis - Colletotrichum destructivum
KEGG pathway cdet00906
Organism: Colletotrichum destructivum (Eukaryotes > Fungi > Ascomycetes > Sordariomycetes)
Genes are placed on KEGG's reference pathway by orthology. The organism may not use every step.
Class: Metabolism > Metabolism of terpenoids and polyketides

Lycopene biosynthesis, geranylgeranyl-PP => lycopene (module M00097, complete in this genome):
1) Geranylgeranyl diphosphate => Prephytoene diphosphate. 2 Geranylgeranyl diphosphate <=> Diphosphate + Prephytoene diphosphate (R02065, EC 2.5.1.32). Catalysed by 15-cis-phytoene synthase / lycopene beta-cyclase: CDEST_08157 (87944660).
2) Prephytoene diphosphate => 15-cis-Phytoene. Prephytoene diphosphate <=> Diphosphate + 15-cis-Phytoene (R04218, EC 2.5.1.32). Catalysed by 15-cis-phytoene synthase / lycopene beta-cyclase: CDEST_08157.
3) 15-cis-Phytoene => 15,9'-dicis-Phytofluene. Reaction R09653. No gene is listed for this step.
4) 15,9'-dicis-Phytofluene => 9,15,9'-tricis-zeta-Carotene. Reaction R09654. No gene is listed for this step.
5) 9,15,9'-tricis-zeta-Carotene => 9,9'-dicis-zeta-Carotene. Reaction R09655. No gene is listed for this step.
6) 9,9'-dicis-zeta-Carotene => 7,9,9'-tricis-Neurosporene. Reaction R09656. No gene is listed for this step.
7) 7,9,9'-tricis-Neurosporene => 7,9,7',9'-tetracis-Lycopene. Reaction R09658. No gene is listed for this step.
8) 7,9,7',9'-tetracis-Lycopene => Lycopene. Reaction R07512. No gene is listed for this step.
9) From the product of step 2: 15-cis-Phytoene => all-trans-Phytofluene. 15-cis-Phytoene + Acceptor <=> all-trans-Phytofluene + Reduced acceptor (R09692, EC 1.3.99.30). Catalysed by phytoene desaturase (3,4-didehydrolycopene-forming): CDEST_08156 (87944659).
10) all-trans-Phytofluene => all-trans-zeta-Carotene. all-trans-Phytofluene + Acceptor <=> all-trans-zeta-Carotene + Reduced acceptor (R04787, EC 1.3.99.30). Catalysed by phytoene desaturase (3,4-didehydrolycopene-forming): CDEST_08156.
11) all-trans-zeta-Carotene => all-trans-Neurosporene. all-trans-zeta-Carotene + Reduced acceptor + Oxygen <=> all-trans-Neurosporene + 2 H2O + Acceptor (R04798, EC 1.3.99.30). Catalysed by phytoene desaturase (3,4-didehydrolycopene-forming): CDEST_08156.
12) all-trans-Neurosporene => Lycopene. all-trans-Neurosporene + Reduced acceptor + Oxygen <=> Lycopene + Acceptor + 2 H2O (R04800, EC 1.3.99.30). Catalysed by phytoene desaturase (3,4-didehydrolycopene-forming): CDEST_08156.

Neurosporaxanthin biosynthesis, fungi, lycopene => neurosporaxanthin (module M01042, complete in this genome):
1) Lycopene => 3,4-Dehydrolycopene. Lycopene + Reduced acceptor + Oxygen <=> 3,4-Dehydrolycopene + Acceptor + H2O (R07518, EC 1.3.99.30). Catalysed by phytoene desaturase (3,4-didehydrolycopene-forming): CDEST_08156.
2) 3,4-Dehydrolycopene <=> Torulene (R10508, EC 5.5.1.19). Catalysed by 15-cis-phytoene synthase / lycopene beta-cyclase: CDEST_08157.
3) Torulene => 4'-Apo-beta,psi-caroten-4'-al. Torulene + Oxygen <=> 4'-Apo-beta,psi-caroten-4'-al + 3-Methyl-2-butenal (R09782, EC 1.13.11.59). Catalysed by torulene dioxygenase: CDEST_14165 (87950665).
4) 4'-Apo-beta,psi-caroten-4'-al => Neurosporaxanthin. 4'-Apo-beta,psi-caroten-4'-al + NAD+ + H2O <=> Neurosporaxanthin + NADH + H+ (R09783, EC 1.2.1.82). Catalysed by beta-apo-4'-carotenal oxygenase: CDEST_14040 (87950540).

Further reactions:
- Lycopene <=> gamma-Carotene (R05341, EC 5.5.1.19). Catalysed by 15-cis-phytoene synthase / lycopene beta-cyclase: CDEST_08157.
- gamma-Carotene <=> beta-Carotene (R03824, EC 5.5.1.19). Catalysed by 15-cis-phytoene synthase / lycopene beta-cyclase: CDEST_08157.
- Prephytoene diphosphate => 15-cis-Phytoene. Prephytoene diphosphate <=> all-trans-Phytoene + Diphosphate (R07270, EC 2.5.1.32). Catalysed by 15-cis-phytoene synthase / lycopene beta-cyclase: CDEST_08157.

Modules complete in this genome:
- Lycopene biosynthesis, geranylgeranyl-PP => lycopene (M00097)
- Neurosporaxanthin biosynthesis, fungi, lycopene => neurosporaxanthin (M01042)
